Organism: Oryza sativa ssp. japonica
Source: MapMan bin assignment (PLAZA 5.0)

Genes assigned to this bin (3):
- LOC4326699 (V-type proton ATPase subunit E)
- LOC4327166 (V-type proton ATPase subunit E)
- LOC4339122 (V-type proton ATPase subunit E2)

MapMan bin: Solute transport > primary active transport > V-type ATPase complex > peripheral V1 subcomplex > subunit E
Identifier: 24.1.1.2.5
Parent bin: Solute transport > primary active transport > V-type ATPase complex > peripheral V1 subcomplex
